KBase model GCF_000968055.1: Reactions with no subsystem (part 1 of 2)
Organism: Alteracholeplasma palmae J233
202 reactions and 127 genes.

- CoA + Myristoyl-ACP <=> Myristoyl-CoA + ACP in the cytosol. [Acyl-carrier-protein] acetyltransferase, encoded by BN854_RS05540.
- Glycerol-3-phosphate + Myristoyl-CoA => CoA + 1-tetradecanoyl-sn-glycerol 3-phosphate in the cytosol. myristoyl-glycerol-3-phosphate O-acyltransferase (EC 2.3.1.15), encoded by BN854_RS05120 and BN854_RS06050.
- CoA + H+ + Octodecanoyl-ACP <=> strcoa + ACP in the cytosol. stearyl-ACP:[acyl-carrier-protein] transferase (EC 2.3.1.3), encoded by BN854_RS05540.
- H+ + strcoa + 1-octadecanoyl-sn-glycerol 3-phosphate => CoA + 1,2-dioctadecanoyl-sn-glycerol 3-phosphate in the cytosol. stearoyl-1-acylglycerol-3-phosphate O-acyltransferase (EC 2.3.1.51), no gene assigned.
- CoA + 2 H+ + 13-methyl-tetra-decanoyl-ACP <=> fa3coa + ACP in the cytosol. 13-methyl-tetra-decanoyl-ACP:[acyl-carrier-protein] transferase (EC 2.3.1.0), encoded by BN854_RS05540.
- Glycerol-3-phosphate + fa3coa => CoA + 1-isopentadecanoyl-sn-glycerol 3-phosphate in the cytosol. isopentadecanoyl-glycerol-3-phosphate O-acyltransferase (EC 2.3.1.15), encoded by BN854_RS05120 and BN854_RS06050.
- 2-Methylbutyryl-CoA + ACP <=> CoA + H+ + 2-methylbutyryl-ACP in the cytosol. 2-methylbutanoyl-CoA:[acyl-carrier-protein] transferase (EC 2.3.1.0), encoded by BN854_RS05540.
- Malonyl-acyl-carrierprotein- + 2-methylbutyryl-ACP => CO2 + ACP + 4-methyl-3-oxo-hexanoyl-ACP in the cytosol. 4-methyl-3-oxo-hexanoyl-ACP:malonyl-[acyl-carrier-protein] C-acyltransferase (decarboxylating) (EC 2.3.1.0), encoded by BN854_RS05530 and BN854_RS05550.
- Isobutyryl-CoA + ACP <=> CoA + H+ + isobutyryl-ACP in the cytosol. 2-methylpropionyl-CoA:[acyl-carrier-protein] transferase (EC 2.3.1.0), encoded by BN854_RS05540.
- Malonyl-acyl-carrierprotein- + isobutyryl-ACP => CO2 + ACP + 4-methyl-3-oxo-pentanoyl-ACP in the cytosol. 2-methylpropionyl-ACP:malonyl-[acyl-carrier-protein] C-acyltransferase (decarboxylating) (EC 2.3.1.0), encoded by BN854_RS05530 and BN854_RS05550.
- CoA + 2 H+ + 14-methyl-hexa-decanoyl-ACP <=> fa12coa + ACP in the cytosol. 14-methyl-hexa-decanoyl-ACP:[acyl-carrier-protein] transferase (EC 2.3.1.0), encoded by BN854_RS05540.
- Glycerol-3-phosphate + fa12coa => CoA + 1-anteisoheptadecanoyl-sn-glycerol 3-phosphate in the cytosol. anteisoheptadecanoyl-glycerol-3-phosphate O-acyltransferase (EC 2.3.1.15), encoded by BN854_RS05120 and BN854_RS06050.
- fa12coa + 1-anteisoheptadecanoyl-sn-glycerol 3-phosphate => CoA + H+ + 1,2-dianteisoheptadecanoyl-sn-glycerol 3-phosphate in the cytosol. anteisoheptadecanoyl-1-acylglycerol-3-phosphate O-acyltransferase (EC 2.3.1.51), no gene assigned.
- CTP + 1,2-dianteisoheptadecanoyl-sn-glycerol 3-phosphate <=> PPi + H+ + CDP-1,2-dianteisoheptadecanoylglycerol in the cytosol. anteisoheptadecanoyl-phosphatidate cytidylyltransferase (EC 2.7.7.41), encoded by BN854_RS01435.
- L-Serine + CDP-1,2-dianteisoheptadecanoylglycerol => CMP + 2 H+ + Dianteisoheptadecanoylphosphatidylserine in the cytosol. anteisoheptadecanoyl-CDPdiacylglycerol-serine O-phosphatidyltransferase (EC 2.7.8.8), encoded by BN854_RS07170.
- 2 H+ + Dianteisoheptadecanoylphosphatidylserine <=> CO2 + Dianteisoheptadecanoylphosphatidylethanolamine in the cytosol. anteisoheptadecanoyl-phosphatidylserine decarboxylase (EC 4.1.1.65), encoded by BN854_RS07165.
- 41.2914 ATP + 0.00793966 NAD + 0.00793966 NADP + 0.00793966 CoA + 0.00793966 FAD + 0.00793966 Pyridoxal phosphate + 0.00793966 S-Adenosyl-L-methionine + 0.261005 L-Glutamate + 0.00793966 Heme + 0.00793966 Mn2+ + 0.409331 Glycine + 0.00793966 Zn2+ + 0.267561 L-Alanine + 0.0424026 GTP + 0.323695 L-Lysine + 0.148326 L-Aspartate + 0.00793966 GSH + 0.00793966 Sulfate + 0.193398 L-Arginine + 0.0261242 CTP + 0.261005 L-Glutamine + 0.216753 L-Serine + 0.00793966 TPP + 0.00793966 Cu2+ + 0.113498 L-Methionine + 0.0282247 UTP + 0.00793966 Ca2+ + 0.0544956 L-Tryptophan + 0.176189 L-Phenylalanine + 41.257 H+ + 0.11104 L-Tyrosine + 0.056954 L-Cysteine + 0.00793966 Tetrahydrofolate + 0.00793966 Cl- + 0.34746 L-Leucine + 0.0190842 dATP + 0.00793966 Putrescine + 0.0819482 L-Histidine + 0.161028 L-Proline + 0.148326 L-Asparagine + 0.00793966 Co2+ + 0.307716 L-Valine + 0.186842 L-Threonine + 0.00793966 Calomide + 0.00793966 10-Formyltetrahydrofolate + 0.00793966 K+ + 0.00793966 Riboflavin + 0.00779497 dGTP + 0.00793966 Mg + 0.00793966 Spermidine + 0.270429 L-Isoleucine + 0.00793966 5-Methyltetrahydrofolate + 0.00779497 dCTP + 0.0190842 TTP + 0.00793966 Siroheme + 0.00180606 Bactoprenyl diphosphate + 0.00793966 Fe2+ + 0.00793966 fe3 + 0.00180606 tcam + 0.00793966 ACP + 0.00793966 2-Demethylmenaquinone 8 + 0.00793966 Menaquinone 8 + 0.00858713 phosphatidylethanolamine dioctadecanoyl + 0.00858713 Phosphatidylglycerol dioctadecanoyl + 0.00793966 Ubiquinone-8 + 0.00180606 Peptidoglycan polymer (n subunits) + 0.00180606 glycerol teichoic acid (n=45), linked, unsubstituted + 0.00180606 glycerol teichoic acid (n=45), linked, D-ala substituted + 0.00180606 glycerol teichoic acid (n=45), linked, glucose substituted + 0.00858713 Diisoheptadecanoylphosphatidylethanolamine + 0.00858713 Dianteisoheptadecanoylphosphatidylethanolamine + 0.00858713 Diisoheptadecanoylphosphatidylglycerol + 0.00858713 Dianteisoheptadecanoylphosphatidylglycerol + 0.00180606 Stearoyllipoteichoic acid (n=24), linked, unsubstituted + 0.00180606 Isoheptadecanoyllipoteichoic acid (n=24), linked, unsubstituted + 0.00180606 Anteisoheptadecanoyllipoteichoic acid (n=24), linked, unsubstituted + 0.00180606 Stearoyllipoteichoic acid (n=24), linked, glucose substituted + 0.00180606 Isoheptadecanoyllipoteichoic acid (n=24), linked, glucose substituted + 0.00180606 Anteisoheptadecanoyllipoteichoic acid (n=24), linked, glucose substituted + 0.00180606 Stearoyllipoteichoic acid (n=24), linked, N-acetyl-D-glucosamine + 0.00180606 Isoheptadecanoyllipoteichoic acid (n=24), linked, N-acetyl-D-glucosamine + 0.00180606 Anteisoheptadecanoyllipoteichoic acid (n=24), linked, N-acetyl-D-glucosamine + 0.00180606 Stearoyllipoteichoic acid (n=24), linked, D-alanine substituted + 0.00180606 Isoheptadecanoyllipoteichoic acid (n=24), linked, D-alanine substituted + 0.00180606 Anteisoheptadecanoyllipoteichoic acid (n=24), linked, D-alanine substituted + 0.00858713 Stearoylcardiolipin (B. subtilis) + 0.00858713 Isoheptadecanoylcardiolipin (B. subtilis) + 0.00858713 Anteisoheptadecanoylcardiolipin (B. subtilis) + Protein biosynthesis + DNA replication + RNA transcription => 45.354 H2O + 41.257 ADP + 41.2491 Phosphate + 0.184905 PPi + 0.00793966 Dimethylbenzimidazole + 0.00793966 Cobinamide + Biomass + 0.00793966 apo-ACP + 0.00722423 Peptidoglycan polymer (n-1 subunits) in the cytosol. GramPositiveBiomass auto biomass, no gene assigned.
- Undecaprenyl-diphospho-N-acetylmuramoyl--N-acetylglucosamine-L-ala-D-glu-meso-2-6-diaminopimeloyl-D-ala-D-ala + Peptidoglycan polymer (n-1 subunits) => Bactoprenyl diphosphate + Peptidoglycan polymer (n subunits) in the cytosol. Peptidoglycan subunit synthesis, no gene assigned.
- Prenol-45n teichoic acid-alanine substituted + Peptidoglycan polymer (n-1 subunits) => H+ + Undecaprenylphosphate + glycerol teichoic acid (n=45), linked, D-ala substituted in the cytosol. Teichoic acid (D-alanine substituted) export (EC 3.6.3.40), no gene assigned.
- Prenol-45n teichoic acid-glucose substituted + Peptidoglycan polymer (n-1 subunits) => H+ + Undecaprenylphosphate + glycerol teichoic acid (n=45), linked, glucose substituted in the cytosol. Teichoic acid (glucose substituted) export (EC 3.6.3.40), no gene assigned.
- Prenol-45n teichoic acid + Peptidoglycan polymer (n-1 subunits) => H+ + Undecaprenylphosphate + glycerol teichoic acid (n=45), linked, unsubstituted in the cytosol. Teichoic acid (unsubstituted) export (EC 3.6.3.40), no gene assigned.
- Glycerol-3-phosphate + CDP-1,2-dianteisoheptadecanoylglycerol <=> CMP + Dianteisoheptadecanoylphosphatidylglycerophosphate in the cytosol. anteisoheptadecanoyl-CDPdiacylglycerol:sn-glycerol-3-phosphate 3-phosphatidyltransferase (EC 2.7.8.5), encoded by BN854_RS03020 and BN854_RS03600.
- H2O + Dianteisoheptadecanoylphosphatidylglycerophosphate => Phosphate + H+ + Dianteisoheptadecanoylphosphatidylglycerol in the cytosol. anteisoheptadecanoyl-Phosphatidylglycerophosphate phosphohydrolase (EC 3.1.3.27), no gene assigned.
- 2 Dianteisoheptadecanoylphosphatidylglycerol <=> Glycerol + Anteisoheptadecanoylcardiolipin (B. subtilis) in the cytosol. anteisoheptadecanoyl-cardiolipin synthase, encoded by BN854_RS01110 and BN854_RS05385.
- 2 Phosphatidylglycerol dioctadecanoyl <=> Glycerol + Stearoylcardiolipin (B. subtilis) in the cytosol. stearoyl-cardiolipin synthase, encoded by BN854_RS01110 and BN854_RS05385.
- 2 Diisoheptadecanoylphosphatidylglycerol <=> Glycerol + Isoheptadecanoylcardiolipin (B. subtilis) in the cytosol. isoheptadecanoyl-cardiolipin synthase, encoded by BN854_RS01110 and BN854_RS05385.
- 2 Phosphatidylglycerol ditetradecanoyl <=> Glycerol + Myristoylcardiolipin (B. subtilis) in the cytosol. myristoyl-cardiolipin synthase, encoded by BN854_RS01110 and BN854_RS05385.
- 2 Diisohexadecanoylphosphatidylglycerol <=> Glycerol + Isohexadecanoylcardiolipin (B. subtilis) in the cytosol. isohexadecanoyl-cardiolipin synthase, encoded by BN854_RS01110 and BN854_RS05385.
- 2 Diisopentadecanoylphosphatidylglycerol <=> Glycerol + Isopentadecanoylcardiolipin (B. subtilis) in the cytosol. isopentadecanoyl-cardiolipin synthase, encoded by BN854_RS01110 and BN854_RS05385.
- 2 Phosphatidylglycerol dihexadecanoyl <=> Glycerol + Palmitoylcardiolipin (B. subtilis) in the cytosol. palmitoyl-cardiolipin synthase, encoded by BN854_RS01110 and BN854_RS05385.
- 2 Diisotetradecanoylphosphatidylglycerol <=> Glycerol + Isotetradecanoylcardiolipin (B. subtilis) in the cytosol. isotetradecanoyl-cardiolipin synthase, encoded by BN854_RS01110 and BN854_RS05385.
- 2 Dianteisopentadecanoylphosphatidylglycerol <=> Glycerol + Anteisopentadecanoylcardiolipin (B. subtilis) in the cytosol. anteisopentadecanoyl-cardiolipin synthase, encoded by BN854_RS01110 and BN854_RS05385.
- ADP + 1,2-dianteisoheptadecanoyl-sn-glycerol 3-phosphate => ATP + 1,2-Dianteisoheptadecanoyl-sn-glycerol in the cytosol. anteisoheptadecanoyl-Diacylglycerol kinase (EC 2.7.1.107), no gene assigned.
- UDP-glucose + 1,2-Dianteisoheptadecanoyl-sn-glycerol => UDP + Monoglucosyl-1,2 dianteisoheptadecanoylglycerol in the cytosol. anteisoheptadecanoyl-UDP-glucosyltransferase (monoglucosyl), no gene assigned.
- UDP-glucose + Monoglucosyl-1,2 dianteisoheptadecanoylglycerol => UDP + Diglucosyl-1,2 dianteisoheptadecanoylglycerol in the cytosol. anteisoheptadecanoyl-UDP-glucosyltransferase (diglucosyl), no gene assigned.
- 24 CDPglycerol + Diglucosyl-1,2 dianteisoheptadecanoylglycerol => 24 CMP + 24 H+ + Anteisoheptadecanoyllipoteichoic acid (n=24), linked, unsubstituted in the cytosol. anteisoheptadecanoyl-lipoteichoic acid synthesis (n=24), linked, unsubstituted (EC 2.7.8.12), no gene assigned.
- 24 UDP-glucose + Anteisoheptadecanoyllipoteichoic acid (n=24), linked, unsubstituted => 24 UDP + Anteisoheptadecanoyllipoteichoic acid (n=24), linked, glucose substituted in the cytosol. anteisoheptadecanoyl-lipoteichoic acid synthesis (n=24), linked, glucose substituted (EC 2.4.1.52), no gene assigned.
- 24 ATP + 24 D-Alanine + Anteisoheptadecanoyllipoteichoic acid (n=24), linked, unsubstituted => 24 PPi + 24 AMP + 48 H+ + Anteisoheptadecanoyllipoteichoic acid (n=24), linked, D-alanine substituted in the cytosol. anteisoheptadecanoyl-lipoteichoic acid synthesis (n=24), unlinked, D-alanine substituted, no gene assigned.
- 24 UDP-N-acetylglucosamine + Anteisoheptadecanoyllipoteichoic acid (n=24), linked, unsubstituted => 24 UDP + Anteisoheptadecanoyllipoteichoic acid (n=24), linked, N-acetyl-D-glucosamine in the cytosol. anteisoheptadecanoyl-lipoteichoic acid synthesis (n=24), linked, N-acetylglucosamine substituted (EC 2.7.8.-), no gene assigned.
- CoA + 2 H+ + 12-methyl-tetra-decanoyl-ACP <=> fa4coa + ACP in the cytosol. 12-methyl-tetra-decanoyl-ACP:[acyl-carrier-protein] transferase (EC 2.3.1.0), encoded by BN854_RS05540.
- Glycerol-3-phosphate + fa4coa => CoA + 1-anteisopentadecanoyl-sn-glycerol 3-phosphate in the cytosol. anteisopentadecanoyl-glycerol-3-phosphate O-acyltransferase (EC 2.3.1.15), encoded by BN854_RS05120 and BN854_RS06050.
- CoA + 2 H+ + 12-methyl-tridecanoyl-ACP <=> fa1coa + ACP in the cytosol. 12-methyl-tridecanoyl-ACP:[acyl-carrier-protein] transferase (EC 2.3.1.0), encoded by BN854_RS05540.
- Glycerol-3-phosphate + fa1coa => CoA + 1-isotetradecanoyl-sn-glycerol 3-phosphate in the cytosol. isotetradecanoyl-glycerol-3-phosphate O-acyltransferase (EC 2.3.1.15), encoded by BN854_RS05120 and BN854_RS06050.
- CoA + 2 H+ + 15-methyl-hexa-decanoyl-ACP <=> fa11coa + ACP in the cytosol. 15-methyl-hexa-decanoyl-ACP:[acyl-carrier-protein] transferase (EC 2.3.1.0), encoded by BN854_RS05540.
- Glycerol-3-phosphate + fa11coa => CoA + 1-isoheptadecanoyl-sn-glycerol 3-phosphate in the cytosol. isoheptadecanoyl-glycerol-3-phosphate O-acyltransferase (EC 2.3.1.15), encoded by BN854_RS05120 and BN854_RS06050.
- fa11coa + 1-isoheptadecanoyl-sn-glycerol 3-phosphate => CoA + H+ + 1,2-diisoheptadecanoyl-sn-glycerol 3-phosphate in the cytosol. isoheptadecanoyl-1-acylglycerol-3-phosphate O-acyltransferase (EC 2.3.1.51), no gene assigned.
- CTP + 1,2-diisoheptadecanoyl-sn-glycerol 3-phosphate <=> PPi + H+ + CDP-1,2-diisoheptadecanoylglycerol in the cytosol. isoheptadecanoyl-phosphatidate cytidylyltransferase (EC 2.7.7.41), encoded by BN854_RS01435.
- L-Serine + CDP-1,2-diisoheptadecanoylglycerol => CMP + 2 H+ + Diisoheptadecanoylphosphatidylserine in the cytosol. isoheptadecanoyl-CDPdiacylglycerol-serine O-phosphatidyltransferase (EC 2.7.8.8), encoded by BN854_RS07170.
- 2 H+ + Diisoheptadecanoylphosphatidylserine <=> CO2 + Diisoheptadecanoylphosphatidylethanolamine in the cytosol. isoheptadecanoyl-phosphatidylserine decarboxylase (EC 4.1.1.65), encoded by BN854_RS07165.
- Glycerol-3-phosphate + CDP-1,2-diisoheptadecanoylglycerol <=> CMP + Diisoheptadecanoylphosphatidylglycerophosphate in the cytosol. isoheptadecanoyl-CDPdiacylglycerol:sn-glycerol-3-phosphate 3-phosphatidyltransferase (EC 2.7.8.5), encoded by BN854_RS03020 and BN854_RS03600.
- H2O + Diisoheptadecanoylphosphatidylglycerophosphate => Phosphate + H+ + Diisoheptadecanoylphosphatidylglycerol in the cytosol. isoheptadecanoyl-Phosphatidylglycerophosphate phosphohydrolase (EC 3.1.3.27), no gene assigned.
- ADP + 1,2-diisoheptadecanoyl-sn-glycerol 3-phosphate => ATP + 1,2-Diisoheptadecanoyl-sn-glycerol in the cytosol. isoheptadecanoyl-Diacylglycerol kinase (EC 2.7.1.107), no gene assigned.
- UDP-glucose + 1,2-Diisoheptadecanoyl-sn-glycerol => UDP + Monoglucosyl-1,2 diisoheptadecanoylglycerol in the cytosol. isoheptadecanoyl-UDP-glucosyltransferase (monoglucosyl), no gene assigned.
- UDP-glucose + Monoglucosyl-1,2 diisoheptadecanoylglycerol => UDP + Diglucosyl-1,2 diisoheptadecanoylglycerol in the cytosol. isoheptadecanoyl-UDP-glucosyltransferase (diglucosyl), no gene assigned.
- 24 CDPglycerol + Diglucosyl-1,2 diisoheptadecanoylglycerol => 24 CMP + 24 H+ + Isoheptadecanoyllipoteichoic acid (n=24), linked, unsubstituted in the cytosol. isoheptadecanoyl-lipoteichoic acid synthesis (n=24), linked, unsubstituted (EC 2.7.8.12), no gene assigned.
- 24 UDP-N-acetylglucosamine + Isoheptadecanoyllipoteichoic acid (n=24), linked, unsubstituted => 24 UDP + Isoheptadecanoyllipoteichoic acid (n=24), linked, N-acetyl-D-glucosamine in the cytosol. isoheptadecanoyl-lipoteichoic acid synthesis (n=24), linked, N-acetylglucosamine substituted (EC 2.7.8.-), no gene assigned.
- 24 ATP + 24 D-Alanine + Isoheptadecanoyllipoteichoic acid (n=24), linked, unsubstituted => 24 PPi + 24 AMP + 48 H+ + Isoheptadecanoyllipoteichoic acid (n=24), linked, D-alanine substituted in the cytosol. isoheptadecanoyl-lipoteichoic acid synthesis (n=24), unlinked, D-alanine substituted, no gene assigned.
- 24 UDP-glucose + Isoheptadecanoyllipoteichoic acid (n=24), linked, unsubstituted => 24 UDP + Isoheptadecanoyllipoteichoic acid (n=24), linked, glucose substituted in the cytosol. isoheptadecanoyl-lipoteichoic acid synthesis (n=24), linked, glucose substituted (EC 2.4.1.52), no gene assigned.
- CoA + 2 H+ + 14-methyl-pentadecanoyl-ACP <=> fa6coa + ACP in the cytosol. 14-methyl-pentadecanoyl-ACP:[acyl-carrier-protein] transferase (EC 2.3.1.0), encoded by BN854_RS05540.
- Glycerol-3-phosphate + fa6coa => CoA + 1-isohexadecanoyl-sn-glycerol 3-phosphate in the cytosol. isohexadecanoyl-glycerol-3-phosphate O-acyltransferase (EC 2.3.1.15), encoded by BN854_RS05120 and BN854_RS06050.
- Isovaleryl-CoA + ACP <=> CoA + H+ + isovaleryl-ACP in the cytosol. 3-methylbutanoyl-CoA:[acyl-carrier-protein] transferase (EC 2.3.1.0), encoded by BN854_RS05540.
- Malonyl-acyl-carrierprotein- + isovaleryl-ACP => CO2 + ACP + 5-methyl-3-oxo-hexanoyl-ACP in the cytosol. 3-methylbutanoyl-ACP:malonyl-[acyl-carrier-protein] C-acyltransferase (decarboxylating) (EC 2.3.1.0), encoded by BN854_RS05530 and BN854_RS05550.
- NADPH + H+ + 5-methyl-3-oxo-hexanoyl-ACP <=> NADP + 5-methyl-3-hydroxy-hexanoyl-ACP in the cytosol. 5-methyl-3-oxo-hexanoyl-ACP:NADP+ oxidoreductase (EC 1.1.1.0), encoded by BN854_RS05535 and BN854_RS07465.
- 5-methyl-3-hydroxy-hexanoyl-ACP => H2O + 5-methyl-trans-hex-2-enoyl-ACP in the cytosol. 5-methyl-3-hydroxy-hexanoyl-ACP hydro-lyase (EC 4.2.1.0), no gene assigned.
- NADPH + H+ + 5-methyl-trans-hex-2-enoyl-ACP => NADP + 5-methyl-hexanoyl-ACP in the cytosol. 5-methyl-trans-hex-2-enoyl-ACP:NADP+ oxidoreductase (A-specific) (EC 1.3.1.0), no gene assigned.
- Malonyl-acyl-carrierprotein- + 5-methyl-hexanoyl-ACP => CO2 + ACP + 7-methyl-3-oxo-octanoyl-ACP in the cytosol. 5-methyl-hexanoyl-ACP:malonyl-[acyl-carrier-protein] C-acyltransferase (decarboxylating) (EC 2.3.1.0), encoded by BN854_RS05530 and BN854_RS05550.
- NADPH + H+ + 7-methyl-3-oxo-octanoyl-ACP <=> NADP + 7-methyl-3-hydroxy-octanoyl-ACP in the cytosol. 7-methyl-3-oxo-octanoyl-ACP:NADP+ oxidoreductase (EC 1.1.1.0), encoded by BN854_RS05535 and BN854_RS07465.
- 7-methyl-3-hydroxy-octanoyl-ACP => H2O + 7-methyl-trans-oct-2-enoyl-ACP in the cytosol. 7-methyl-3-hydroxy-octanoyl-ACP hydro-lyase (EC 4.2.1.0), no gene assigned.
- NADPH + H+ + 7-methyl-trans-oct-2-enoyl-ACP => NADP + 7-methyl-octanoyl-ACP in the cytosol. 7-methyl-trans-oct-2-enoyl-ACP:NADP+ oxidoreductase (A-specific) (EC 1.3.1.0), no gene assigned.
- Malonyl-acyl-carrierprotein- + 7-methyl-octanoyl-ACP => CO2 + ACP + 9-methyl-3-oxo-decanoyl-ACP in the cytosol. 7-methyl-octanoyl-ACP:malonyl-[acyl-carrier-protein] C-acyltransferase (decarboxylating) (EC 2.3.1.0), encoded by BN854_RS05530 and BN854_RS05550.
- NADPH + H+ + 9-methyl-3-oxo-decanoyl-ACP <=> NADP + 9-methyl-3-hydroxy-decanoyl-ACP in the cytosol. 9-methyl-3-oxo-decanoyl-ACP:NADP+ oxidoreductase (EC 1.1.1.0), encoded by BN854_RS05535 and BN854_RS07465.
- 9-methyl-3-hydroxy-decanoyl-ACP => H2O + 9-methyl-trans-dec-2-enoyl-ACP in the cytosol. 9-methyl-3-hydroxy-decanoyl-ACP hydro-lyase (EC 4.2.1.0), no gene assigned.
- NADPH + H+ + 9-methyl-trans-dec-2-enoyl-ACP => NADP + 9-methyl-decanoyl-ACP in the cytosol. 9-methyl-trans-dec-2-enoyl-ACP:NADP+ oxidoreductase (A-specific) (EC 1.3.1.0), no gene assigned.
- Malonyl-acyl-carrierprotein- + 9-methyl-decanoyl-ACP => CO2 + ACP + 11-methyl-3-oxo-dodecanoyl-ACP in the cytosol. 9-methyl-decanoyl-ACP:malonyl-[acyl-carrier-protein] C-acyltransferase (decarboxylating) (EC 2.3.1.0), encoded by BN854_RS05530 and BN854_RS05550.
- NADPH + H+ + 11-methyl-3-oxo-dodecanoyl-ACP <=> NADP + 11-methyl-3-hydroxy-dodecanoyl-ACP in the cytosol. 11-methyl-3-oxo-dodecanoyl-ACP:NADP+ oxidoreductase (EC 1.1.1.0), encoded by BN854_RS05535 and BN854_RS07465.
- 11-methyl-3-hydroxy-dodecanoyl-ACP => H2O + 11-methyl-trans-dodec-2-enoyl-ACP in the cytosol. 11-methyl-3-hydroxy-dodecanoyl-ACP hydro-lyase (EC 4.2.1.0), no gene assigned.
- NADPH + H+ + 11-methyl-trans-dodec-2-enoyl-ACP => NADP + 11-methyl-dodecanoyl-ACP in the cytosol. 11-methyl-trans-dodec-2-enoyl-ACP:NADP+ oxidoreductase (A-specific) (EC 1.3.1.0), no gene assigned.
- Malonyl-acyl-carrierprotein- + 11-methyl-dodecanoyl-ACP => CO2 + ACP + 13-methyl-3-oxo-tetra-decanoyl-ACP in the cytosol. 11-methyl-dodecanoyl-ACP:malonyl-[acyl-carrier-protein] C-acyltransferase (decarboxylating) (EC 2.3.1.0), encoded by BN854_RS05530 and BN854_RS05550.
- NADPH + H+ + 13-methyl-3-oxo-tetra-decanoyl-ACP <=> NADP + 13-methyl-3-hydroxy-tetra-decanoyl-ACP in the cytosol. 13-methyl-3-oxo-tetra-decanoyl-ACP:NADP+ oxidoreductase (EC 1.1.1.0), encoded by BN854_RS05535 and BN854_RS07465.
- 13-methyl-3-hydroxy-tetra-decanoyl-ACP => H2O + 13-methyl-trans-tetra-dec-2-enoyl-ACP in the cytosol. 13-methyl-3-hydroxy-tetra-decanoyl-ACP hydro-lyase (EC 4.2.1.0), no gene assigned.
- NADPH + H+ + 13-methyl-trans-tetra-dec-2-enoyl-ACP => NADP + 13-methyl-tetra-decanoyl-ACP in the cytosol. 13-methyl-trans-tetra-dec-2-enoyl-ACP:NADP+ oxidoreductase (A-specific) (EC 1.3.1.0), no gene assigned.
- Malonyl-acyl-carrierprotein- + 13-methyl-tetra-decanoyl-ACP => CO2 + ACP + 15-methyl-3-oxo-hexa-decanoyl-ACP in the cytosol. 13-methyl-tetra-decanoyl-ACP:malonyl-[acyl-carrier-protein] C-acyltransferase (decarboxylating) (EC 2.3.1.0), encoded by BN854_RS05530 and BN854_RS05550.
- NADPH + H+ + 15-methyl-3-oxo-hexa-decanoyl-ACP <=> NADP + 15-methyl-3-hydroxy-hexa-decanoyl-ACP in the cytosol. 15-methyl-3-oxo-hexa-decanoyl-ACP:NADP+ oxidoreductase (EC 1.1.1.0), encoded by BN854_RS05535 and BN854_RS07465.
- 15-methyl-3-hydroxy-hexa-decanoyl-ACP => H2O + 15-methyl-trans-hexa-dec-2-enoyl-ACP in the cytosol. 15-methyl-3-hydroxy-hexa-decanoyl-ACP hydro-lyase (EC 4.2.1.0), no gene assigned.
- NADPH + H+ + 15-methyl-trans-hexa-dec-2-enoyl-ACP => NADP + 15-methyl-hexa-decanoyl-ACP in the cytosol. 15-methyl-trans-hexa-dec-2-enoyl-ACP:NADP+ oxidoreductase (A-specific) (EC 1.3.1.0), no gene assigned.
- NADPH + H+ + 4-methyl-3-oxo-pentanoyl-ACP <=> NADP + 4-methyl-3-hydroxy-pentanoyl-ACP in the cytosol. 4-methyl-3-oxo-pentanoyl-ACP:NADP+ oxidoreductase (EC 1.1.1.0), encoded by BN854_RS05535 and BN854_RS07465.
- NADPH + H+ + 4-methyl-3-oxo-hexanoyl-ACP <=> NADP + 4-methyl-3-hydroxy-hexanoyl-ACP in the cytosol. 4-methyl-3-oxo-hexanoyl-ACP:NADP+ oxidoreductase (EC 1.1.1.0), encoded by BN854_RS05535 and BN854_RS07465.
- 4-methyl-3-hydroxy-hexanoyl-ACP => H2O + 4-methyl-trans-hex-2-enoyl-ACP in the cytosol. 4-methyl-3-hydroxy-hexanoyl-ACP hydro-lyase (EC 4.2.1.0), no gene assigned.